Protein homeostasis > protein quality control > ER Quality Control (ERQC) machinery > calnexin/calreticulin chaperone system > alpha-1,2 exomannosidase (MNL)
Avicennia marina, MapMan bin assignment (PLAZA 5.0)

Identifier: 19.1.1.1.4
Parent bin: Protein homeostasis > protein quality control > ER Quality Control (ERQC) machinery > calnexin/calreticulin chaperone system

Genes assigned to this bin (2):
- MSTRG.11423
- MSTRG.4090
